L-leucine biosynthesis in Catellatospora chokoriensis

Class: Amino-acid biosynthesis. Proteins placed by automatic annotation (unreviewed entries).

Sub-pathway: L-leucine from 3-methyl-2-oxobutanoate
Step 1 of 4: 2-isopropylmalate synthase (EC 2.3.3.13). Genes: leuA (Cch02nite_72600, A0A8J3JZ84)
  3-methyl-2-oxobutanoate + acetyl-CoA + H2O = (2S)-2-isopropylmalate + CoA + H(+) [RHEA:21524]
Step 2 of 4: 3-isopropylmalate dehydratase (EC 4.2.1.33). Genes: leuD (Cch02nite_59700, A0A8J3JWT4), leuC (Cch02nite_59690, A0A8J3NVP8)
  (2R,3S)-3-isopropylmalate = (2S)-2-isopropylmalate [RHEA:32287]
Step 4 of 4: branched-chain-amino-acid transaminase (EC 2.6.1.42). Genes: ilvE1 (Cch02nite_81310, A0A8J3K884)
  L-leucine + 2-oxoglutarate = 4-methyl-2-oxopentanoate + L-glutamate [RHEA:18321]
  L-valine + 2-oxoglutarate = 3-methyl-2-oxobutanoate + L-glutamate [RHEA:24813]
  L-isoleucine + 2-oxoglutarate = (S)-3-methyl-2-oxopentanoate + L-glutamate [RHEA:24801]
